Organism: Sphagnum fallax
Source: PlantRegMap
Method: promoter scan with the factor's binding motif, no further support

Genes with the motif in their promoter (57):
Sphfalx0000s0110, Sphfalx0000s0412, Sphfalx0001s0170, Sphfalx0001s0247, Sphfalx0003s0299, Sphfalx0007s0028, Sphfalx0007s0260, Sphfalx0008s0013, Sphfalx0008s0148, Sphfalx0008s0211, Sphfalx0009s0215, Sphfalx0010s0129, Sphfalx0011s0240, Sphfalx0012s0195, Sphfalx0013s0007, Sphfalx0013s0066, Sphfalx0014s0003, Sphfalx0014s0089, Sphfalx0015s0148, Sphfalx0017s0028, Sphfalx0018s0126, Sphfalx0022s0150, Sphfalx0023s0156, Sphfalx0026s0002, Sphfalx0030s0062,
Sphfalx0030s0105, Sphfalx0035s0158, Sphfalx0038s0081, Sphfalx0043s0047, Sphfalx0043s0148, Sphfalx0044s0019, Sphfalx0045s0034, Sphfalx0047s0057, Sphfalx0048s0097, Sphfalx0049s0124, Sphfalx0050s0010, Sphfalx0062s0037, Sphfalx0070s0053, Sphfalx0073s0031, Sphfalx0080s0007, Sphfalx0083s0058, Sphfalx0098s0043, Sphfalx0130s0046, Sphfalx0140s0050, Sphfalx0151s0051, Sphfalx0159s0022, Sphfalx0165s0023, Sphfalx0170s0025, Sphfalx0180s0020, Sphfalx0180s0022,
Sphfalx0215s0038, Sphfalx0228s0020, Sphfalx0329s0011, Sphfalx0344s0001, Sphfalx0357s0002, Sphfalx0437s0005, Sphfalx0499s0001

Regulon: Sphfalx0151s0006 targets
